Gluconeogenesis in Aspergillus fumigatus Af293

Class: Carbohydrate biosynthesis. Proteins placed by automatic annotation (unreviewed entries).

Member: pyruvate, water dikinase (EC 2.7.9.2). Genes: AFUA_5G14790 (Q4WW86)
  pyruvate + ATP + H2O = phosphoenolpyruvate + AMP + phosphate + 2 H(+) [RHEA:11364]
Member: triose-phosphate isomerase (EC 5.3.1.1). Genes: AFUA_5G13450 (Q4WVV5), AFUA_2G11020 (Q4X168)
  D-glyceraldehyde 3-phosphate = dihydroxyacetone phosphate [RHEA:18585]
Member: phosphoenolpyruvate carboxykinase (ATP) (EC 4.1.1.49). Genes: AFUA_6G07720 (Q4WN39)
  oxaloacetate + ATP = phosphoenolpyruvate + ADP + CO2 [RHEA:18617]
Member: pyruvate carboxylase (EC 6.4.1.1). Genes: AFUA_4G07710 (Q4WP18)
  hydrogencarbonate + pyruvate + ATP = oxaloacetate + ADP + phosphate + H(+) [RHEA:20844]
